A KEGG organism pathway
Organism: Actinomyces weissii (Prokaryotes > Bacteria > Actinomycetota > Actinomyces)
Derived from the reference map by orthology, which does not show that the pathway is active here.

## Reaction sequence 1
1. IMP => Xanthosine 5'-phosphate. IMP + NAD+ + H2O <=> Xanthosine 5'-phosphate + NADH + H+ (R01130, EC 1.1.1.205). Catalysed by IMP dehydrogenase: guaB (JG540_02685), JG540_02705.
2. Xanthosine 5'-phosphate => GMP. ATP + Xanthosine 5'-phosphate + Ammonia <=> AMP + Diphosphate + GMP (R01230, EC 6.3.5.2). Catalysed by GMP synthase (glutamine-hydrolysing): guaA (JG540_02815), JG540_06105, JG540_09565. Alternatively: ATP + Xanthosine 5'-phosphate + L-Glutamine + H2O <=> AMP + Diphosphate + GMP + L-Glutamate (R01231, EC 6.3.5.2). Catalysed by GMP synthase (glutamine-hydrolysing): guaA, JG540_06105, JG540_09565.
3. GMP <=> GDP. ATP + GMP <=> ADP + GDP (R00332, EC 2.7.4.8). Catalysed by guanylate kinase: gmk (JG540_05105).
4. GDP <=> GTP. ATP + GDP <=> ADP + GTP (R00330, EC 2.7.4.6). Catalysed by nucleoside-diphosphate kinase: ndk (JG540_07010).

## Reaction sequence 2
1. IMP => N6-(1,2-Dicarboxyethyl)-AMP. GTP + IMP + L-Aspartate <=> GDP + Orthophosphate + N6-(1,2-Dicarboxyethyl)-AMP (R01135, EC 6.3.4.4). Catalysed by adenylosuccinate synthase: JG540_01430.
2. N6-(1,2-Dicarboxyethyl)-AMP => AMP. N6-(1,2-Dicarboxyethyl)-AMP <=> Fumarate + AMP (R01083, EC 4.3.2.2). Catalysed by adenylosuccinate lyase: purB (JG540_09885).
3. AMP <=> ADP. ATP + AMP <=> 2 ADP (R00127, EC 2.7.4.3). Catalysed by adenylate kinase: JG540_02490.
4. ADP <=> ATP. ATP + NDP <=> ADP + Nucleoside triphosphate (R00331, EC 2.7.4.6). Catalysed by nucleoside-diphosphate kinase: ndk.

## Reaction sequence 3
1. ADP => dADP. dADP + Thioredoxin disulfide + H2O <=> Thioredoxin + ADP (R02017, EC 1.17.4.1). Catalysed by ribonucleoside-diphosphate reductase alpha chain: nrdE (JG540_00420); ribonucleoside-diphosphate reductase beta chain: nrdF (JG540_00475).
2. dADP <=> dATP. ATP + dADP <=> ADP + dATP (R01137, EC 2.7.4.6). Catalysed by nucleoside-diphosphate kinase: ndk.
3. New starting compound: GDP => dGDP. dGDP + Thioredoxin disulfide + H2O <=> GDP + Thioredoxin (R02019, EC 1.17.4.1). Catalysed by ribonucleoside-diphosphate reductase alpha chain: nrdE; ribonucleoside-diphosphate reductase beta chain: nrdF.
4. dGDP <=> dGTP. ATP + dGDP <=> ADP + dGTP (R01857, EC 2.7.4.6). Catalysed by nucleoside-diphosphate kinase: ndk.
5. New starting compound: CDP => dCDP. dCDP + Thioredoxin disulfide + H2O <=> Thioredoxin + CDP (R02024, EC 1.17.4.1). Catalysed by ribonucleoside-diphosphate reductase alpha chain: nrdE; ribonucleoside-diphosphate reductase beta chain: nrdF.
6. dCDP => dCTP. ATP + dCDP <=> ADP + dCTP (R02326, EC 2.7.4.6). Catalysed by nucleoside-diphosphate kinase: ndk.
7. New starting compound: UDP => dUDP. dUDP + Thioredoxin disulfide + H2O <=> Thioredoxin + UDP (R02018, EC 1.17.4.1). Catalysed by ribonucleoside-diphosphate reductase alpha chain: nrdE; ribonucleoside-diphosphate reductase beta chain: nrdF.
8. dUDP => dUTP. ATP + dUDP <=> ADP + dUTP (R02331, EC 2.7.4.6). Catalysed by nucleoside-diphosphate kinase: ndk.

## Reaction sequence 4 (genes listed for only part of it)
1. AMP => IMP. Reaction R00181. No gene is listed for this step.
2. IMP => Inosine. IMP + H2O <=> Inosine + Orthophosphate (R01126, EC 3.1.3.5). Catalysed by 5'-nucleotidase: JG540_01490, JG540_10110.
3. From the substrate of step 1: AMP => Adenosine. AMP + H2O <=> Adenosine + Orthophosphate (R00183, EC 3.1.3.5). Catalysed by 5'-nucleotidase: JG540_01490, JG540_10110.
4. Adenosine => Inosine. Adenosine + H2O <=> Inosine + Ammonia (R01560, EC 3.5.4.4). Catalysed by adenosine deaminase: JG540_02065; purine-nucleoside/S-methyl-5'-thioadenosine phosphorylase / adenosine deaminase: JG540_04130.
5. Inosine <=> Hypoxanthine. Inosine + Orthophosphate <=> Hypoxanthine + alpha-D-Ribose 1-phosphate (R01863, EC 2.4.2.1). Catalysed by purine-nucleoside phosphorylase: JG540_09575; purine-nucleoside phosphorylase: deoD (JG540_07250); purine-nucleoside/S-methyl-5'-thioadenosine phosphorylase / adenosine deaminase: JG540_04130.
6. Hypoxanthine => Xanthine. Reaction R01768 or R01769. No gene is listed for this step.
7. Xanthine => Urate. Reaction R02103 or R02107. No gene is listed for this step.

## Reaction sequence 5 (genes listed for only part of it)
1. GMP => Guanosine. GMP + H2O <=> Guanosine + Orthophosphate (R01227, EC 3.1.3.5). Catalysed by 5'-nucleotidase: JG540_01490, JG540_10110.
2. Guanosine <=> Guanine. Guanosine + Orthophosphate <=> Guanine + alpha-D-Ribose 1-phosphate (R02147, EC 2.4.2.1). Catalysed by purine-nucleoside phosphorylase: JG540_09575; purine-nucleoside phosphorylase: deoD; purine-nucleoside/S-methyl-5'-thioadenosine phosphorylase / adenosine deaminase: JG540_04130.
3. Guanine => Xanthine. Reaction R01676. No gene is listed for this step.
4. Xanthine => Urate. Reaction R02103 or R02107. No gene is listed for this step.

## Further reactions
1-(5'-Phosphoribosyl)-5-amino-4-(N-succinocarboxamide)-imidazole <=> 1-(5'-Phosphoribosyl)-5-amino-4-imidazolecarboxamide. 1-(5'-Phosphoribosyl)-5-amino-4-(N-succinocarboxamide)-imidazole <=> Fumarate + 1-(5'-Phosphoribosyl)-5-amino-4-imidazolecarboxamide (R04559, EC 4.3.2.2). Catalysed by adenylosuccinate lyase: purB.
1-(5'-Phosphoribosyl)-5-amino-4-imidazolecarboxamide => 1-(5'-Phosphoribosyl)-5-formamido-4-imidazolecarboxamide. 10-Formyltetrahydrofolate + 1-(5'-Phosphoribosyl)-5-amino-4-imidazolecarboxamide <=> Tetrahydrofolate + 1-(5'-Phosphoribosyl)-5-formamido-4-imidazolecarboxamide (R04560, EC 2.1.2.3). Catalysed by phosphoribosylaminoimidazolecarboxamide formyltransferase / IMP cyclohydrolase: purH (JG540_07550).
1-(5'-Phosphoribosyl)-5-formamido-4-imidazolecarboxamide <=> IMP. IMP + H2O <=> 1-(5'-Phosphoribosyl)-5-formamido-4-imidazolecarboxamide (R01127, EC 3.5.4.10). Catalysed by phosphoribosylaminoimidazolecarboxamide formyltransferase / IMP cyclohydrolase: purH.
D-Ribose 5-phosphate => 5-Phospho-alpha-D-ribose 1-diphosphate. ATP + D-Ribose 5-phosphate <=> AMP + 5-Phospho-alpha-D-ribose 1-diphosphate (R01049, EC 2.7.6.1). Catalysed by ribose-phosphate pyrophosphokinase: JG540_08885.
1-(5'-Phosphoribosyl)-5-amino-4-imidazolecarboxamide <=> 5-Amino-4-imidazolecarboxyamide. 1-(5'-Phosphoribosyl)-5-amino-4-imidazolecarboxamide + Diphosphate <=> 5-Amino-4-imidazolecarboxyamide + 5-Phospho-alpha-D-ribose 1-diphosphate (R04378, EC 2.4.2.7). Catalysed by adenine phosphoribosyltransferase: JG540_04910.
Hypoxanthine => IMP. IMP + Diphosphate <=> Hypoxanthine + 5-Phospho-alpha-D-ribose 1-diphosphate (R01132, EC 2.4.2.8). Catalysed by hypoxanthine phosphoribosyltransferase: hpt (JG540_01835).
Adenine <=> Deoxyadenosine. Deoxyadenosine + Orthophosphate <=> Adenine + 2-Deoxy-D-ribose 1-phosphate (R02557, EC 2.4.2.1). Catalysed by purine-nucleoside phosphorylase: JG540_09575; purine-nucleoside phosphorylase: deoD.
dAMP <=> dADP. ATP + dAMP <=> ADP + dADP (R01547, EC 2.7.4.3). Catalysed by adenylate kinase: JG540_02490.
dAMP <=> Deoxyadenosine. dAMP + H2O <=> Deoxyadenosine + Orthophosphate (R02088, EC 3.1.3.5). Catalysed by 5'-nucleotidase: JG540_01490, JG540_10110.
Deoxyadenosine => Deoxyinosine. Deoxyadenosine + H2O <=> Deoxyinosine + Ammonia (R02556, EC 3.5.4.4). Catalysed by adenosine deaminase: JG540_02065.
Deoxyinosine <=> Hypoxanthine. Deoxyinosine + Orthophosphate <=> Hypoxanthine + 2-Deoxy-D-ribose 1-phosphate (R02748, EC 2.4.2.1). Catalysed by purine-nucleoside phosphorylase: JG540_09575; purine-nucleoside phosphorylase: deoD.
AMP <=> Adenine. AMP + Diphosphate <=> Adenine + 5-Phospho-alpha-D-ribose 1-diphosphate (R00190, EC 2.4.2.7). Catalysed by adenine phosphoribosyltransferase: JG540_04910.
Adenosine <=> Adenine. Adenosine + Orthophosphate <=> Adenine + alpha-D-Ribose 1-phosphate (R01561, EC 2.4.2.1). Catalysed by purine-nucleoside phosphorylase: JG540_09575; purine-nucleoside phosphorylase: deoD; purine-nucleoside/S-methyl-5'-thioadenosine phosphorylase / adenosine deaminase: JG540_04130.
Xanthine => Xanthosine 5'-phosphate. Xanthosine 5'-phosphate + Diphosphate <=> Xanthine + 5-Phospho-alpha-D-ribose 1-diphosphate (R02142, EC 2.4.2.8). Catalysed by hypoxanthine phosphoribosyltransferase: hpt.
Xanthosine 5'-phosphate => Xanthosine. Xanthosine 5'-phosphate + H2O <=> Xanthosine + Orthophosphate (R02719, EC 3.1.3.5). Catalysed by 5'-nucleotidase: JG540_01490, JG540_10110.
Xanthosine <=> Xanthine. Xanthosine + Orthophosphate <=> Xanthine + alpha-D-Ribose 1-phosphate (R02297, EC 2.4.2.1). Catalysed by purine-nucleoside phosphorylase: JG540_09575; purine-nucleoside phosphorylase: deoD.
Carbamoyl phosphate => HCO3- + Ammonia. ATP + Ammonia + HCO3- <=> ADP + Carbamoyl phosphate + H2O (R00150, EC 2.7.2.2). Catalysed by carbamate kinase: arcC (JG540_09265).
ADP => P1,P4-Bis(5'-adenosyl)tetraphosphate. ADP + ATP <=> Orthophosphate + P1,P4-Bis(5'-adenosyl)tetraphosphate (R00126, EC 2.7.7.53). Catalysed by ATP adenylyltransferase: JG540_04840.
ATP => 3',5'-Cyclic AMP. ATP <=> 3',5'-Cyclic AMP + Diphosphate (R00089, EC 4.6.1.1). Catalysed by adenylate cyclase: JG540_08220.
ATP => dATP. ATP + Formate <=> dATP + CO2 + H2O (R11634, EC 1.1.98.6). Catalysed by ribonucleoside-triphosphate reductase (formate): JG540_00830.
Guanine => GMP. GMP + Diphosphate <=> Guanine + 5-Phospho-alpha-D-ribose 1-diphosphate (R01229, EC 2.4.2.8). Catalysed by hypoxanthine phosphoribosyltransferase: hpt.
dGTP => dGMP. dGTP + H2O <=> dGMP + Diphosphate (R01855, EC 3.6.1.-). Catalysed by XTP/dITP diphosphohydrolase: rdgB (JG540_03750).
dGMP <=> Deoxyguanosine. dGMP + H2O <=> Deoxyguanosine + Orthophosphate (R01968, EC 3.1.3.5). Catalysed by 5'-nucleotidase: JG540_01490, JG540_10110.
dGMP <=> dGDP. ATP + dGMP <=> ADP + dGDP (R02090, EC 2.7.4.8). Catalysed by guanylate kinase: gmk.
N6-Succino-2-amino-2'-deoxyadenylate => dZMP. N6-Succino-2-amino-2'-deoxyadenylate <=> dZMP + Fumarate (R12851, EC 4.3.2.2). Catalysed by adenylosuccinate lyase: purB.
dZMP => dZDP. dZMP + ATP <=> dZDP + ADP (R12852, EC 2.7.4.8). Catalysed by guanylate kinase: gmk.
dZDP => dZTP. dZDP + ATP <=> dZTP + ADP (R12853, EC 2.7.4.6). Catalysed by nucleoside-diphosphate kinase: ndk.
Deoxyguanosine <=> Guanine. Deoxyguanosine + Orthophosphate <=> Guanine + 2-Deoxy-D-ribose 1-phosphate (R01969, EC 2.4.2.1). Catalysed by purine-nucleoside phosphorylase: JG540_09575; purine-nucleoside phosphorylase: deoD.
dGTP => Deoxyguanosine. dGTP + H2O <=> Deoxyguanosine + Triphosphate (R01856, EC 3.1.5.1). Catalysed by dGTPase: JG540_04520.
GTP => Guanosine 3'-diphosphate 5'-triphosphate. ATP + GTP <=> AMP + Guanosine 3'-diphosphate 5'-triphosphate (R00429, EC 2.7.6.5). Catalysed by GTP diphosphokinase / guanosine-3',5'-bis(diphosphate) 3'-diphosphatase: JG540_04915.
Guanosine 3'-diphosphate 5'-triphosphate <=> Guanosine 3',5'-bis(diphosphate). Guanosine 3'-diphosphate 5'-triphosphate + H2O <=> Guanosine 3',5'-bis(diphosphate) + Orthophosphate (R03409, EC 3.6.1.11, 3.6.1.40). Catalysed by exopolyphosphatase / guanosine-5'-triphosphate,3'-diphosphate pyrophosphatase: JG540_08800.
Guanosine 3',5'-bis(diphosphate) <=> GDP. Guanosine 3',5'-bis(diphosphate) + H2O <=> GDP + Diphosphate (R00336, EC 3.1.7.2). Catalysed by GTP diphosphokinase / guanosine-3',5'-bis(diphosphate) 3'-diphosphatase: JG540_04915.
GTP => 3',5'-Cyclic GMP. GTP <=> 3',5'-Cyclic GMP + Diphosphate (R00434, EC 4.6.1.1). Catalysed by adenylate cyclase: JG540_08220.
GTP => dGTP. GTP + Formate <=> dGTP + CO2 + H2O (R11633, EC 1.1.98.6). Catalysed by ribonucleoside-triphosphate reductase (formate): JG540_00830.
IDP <=> ITP. ATP + IDP <=> ADP + ITP (R00722, EC 2.7.4.6). Catalysed by nucleoside-diphosphate kinase: ndk.
ITP => IMP. ITP + H2O <=> IMP + Diphosphate (R00720, EC 3.6.1.66). Catalysed by XTP/dITP diphosphohydrolase: rdgB.
alpha-D-Ribose 1-phosphate <=> D-Ribose 5-phosphate (R01057, EC 5.4.2.2). Catalysed by phosphoglucomutase: JG540_09840.
XTP => Xanthosine 5'-phosphate. XTP + H2O <=> Xanthosine 5'-phosphate + Diphosphate (R02720, EC 3.6.1.66). Catalysed by XTP/dITP diphosphohydrolase: rdgB.
dIDP <=> dITP. ATP + dIDP <=> ADP + dITP (R03530, EC 2.7.4.6). Catalysed by nucleoside-diphosphate kinase: ndk.
dITP => 2'-Deoxyinosine 5'-phosphate. dITP + H2O <=> 2'-Deoxyinosine 5'-phosphate + Diphosphate (R03531, EC 3.6.1.66). Catalysed by XTP/dITP diphosphohydrolase: rdgB.
Adenylyl sulfate => P1,P4-Bis(5'-adenosyl)tetraphosphate. Adenylyl sulfate + ATP <=> Sulfate + P1,P4-Bis(5'-adenosyl)tetraphosphate (R01618, EC 2.7.7.53). Catalysed by ATP adenylyltransferase: JG540_04840.

The pathway described above: Purine metabolism - Actinomyces weissii
KEGG pathway awe00230
Class: Metabolism > Nucleotide metabolism

## Modules complete in this genome
Adenine ribonucleotide biosynthesis, IMP => ADP,ATP (M00049)
Guanine ribonucleotide biosynthesis, IMP => GDP,GTP (M00050)
Deoxyribonucleotide biosynthesis, ADP/GDP/CDP/UDP => dATP/dGTP/dCTP/dUTP (M00053)
PRPP biosynthesis, ribose-5P => PRPP (M00005)
